MapMan bin: Multi-process regulation > G-protein-dependent signalling > heterotrimeric G-protein complex > component gamma
Species: Triticum aestivum
Database: MapMan bin assignment (PLAZA 5.0)
Identifier: 27.9.2.4
Parent bin: Multi-process regulation > G-protein-dependent signalling > heterotrimeric G-protein complex

Genes assigned to this bin (12):
LOC100270660, LOC123088511, LOC123103741, LOC123107783, LOC123116932, LOC123121524, LOC123132167, LOC123136198, LOC123143699, LOC123150826, LOC123164553, TraesCS5D03G0866800
